2-deoxy-D-ribose 1-phosphate degradation in Notothenia coriiceps

Class: Carbohydrate degradation. Proteins placed by automatic annotation (unreviewed entries).

Sub-pathway: D-glyceraldehyde 3-phosphate and acetaldehyde from 2-deoxy-alpha-D-ribose 1-phosphate
Step 2 of 2: deoxyribose-phosphate aldolase (EC 4.1.2.4). Genes: dera (A0A6I9PVR4)
  2-deoxy-D-ribose 5-phosphate = D-glyceraldehyde 3-phosphate + acetaldehyde [RHEA:12821]
